Pathway: DNA replication - Pseudothermotoga thermarum
KEGG pathway tta03030
Organism: Pseudothermotoga thermarum (Prokaryotes > Bacteria > Thermotogota > Pseudothermotoga)
Derived from the reference map by orthology, which does not show that the pathway is active here.
Only part of this genome's gene assignments is listed here.
Class: Genetic Information Processing > Replication and repair

Genes
- Theth_0274: DNA polymerase I [K02335; EC 2.7.7.7]
- Theth_0962: DNA polymerase III, epsilon subunit [K02342; EC 2.7.7.7]
- Theth_0585: DNA polymerase III, subunits gamma and tau [K02343; EC 2.7.7.7]
